One subsystem of EMBL GEMs Streptococcus marmotae HTS5, a genome-scale metabolic model of Streptococcus marmotae HTS5: 7 reactions and 12 genes.
The model file names no subsystems; reactions are grouped by the subsystem or pathway that their identifiers have in BiGG, VMH, KEGG or MetaCyc, so a group may be only a fragment of its pathway.

1. Acetate kinase, EC 2.7.2.15
   Acetate + ATP <=> Acetyl phosphate + ADP  (cytosol)
   Genes: WP_067087302.1

2. Phosphotransacetylase, EC 2.3.1.8
   Acetyl-CoA + Phosphate <=> Acetyl phosphate + CoA  (cytosol)
   Genes: WP_067089925.1

3. Aldose reductase (acetol)
   Acetol + H+ + NADPH => (S)-Propane-1,2-diol + NADP+  (cytosol)
   Genes: WP_067090446.1

4. Pyruvate formate lyase, EC 2.3.1.54
   CoA + Pyruvate => Acetyl-CoA + Formate  (cytosol)
   Genes: WP_067087906.1 or (WP_067087906.1 and WP_067088377.1) or (WP_067090456.1 and WP_067090460.1)

5. Acetaldehyde dehydrogenase (acetylating), EC 1.2.1.10
   Acetaldehyde + CoA + NAD+ <=> Acetyl-CoA + H+ + NADH  (cytosol)
   Genes: WP_067088012.1 or WP_067091611.1

6. Alcohol dehydrogenase  reverse rxn  acetaldehyde   ethanol, EC 1.1.1.71
   Acetaldehyde + H+ + NADH => Ethanol + NAD+  (cytosol)
   Genes: WP_067087986.1 or WP_067088622.1

7. Alcohol dehydrogenase (ethanol), EC 1.1.1.71
   Ethanol + NAD+ <=> Acetaldehyde + H+ + NADH  (cytosol)
   Genes: WP_067087986.1 or WP_067088622.1 or WP_067090446.1 or WP_067090492.1

Subsystem: Pyruvate metabolism